chorismate biosynthesis I

Organism: Theobroma cacao
Source: CocoaCyc enzyme list, placed on PMN pathways by enzyme name (computationally predicted pathway/genome database)

Reactions in order:
[3-dehydroquinate biosynthesis I]
1. phosphoenolpyruvate + D-erythrose 4-phosphate + H2O => 3-deoxy-D-arabino-heptulosonate 7-phosphate + phosphate (EC 2.5.1.54; DAHPSYN-RXN)
   enzyme: 3-deoxy-7-phosphoheptulonate synthase, encoded by Thecc.01G097600, Thecc.02G134800, Thecc.03G239500, Thecc.08G103900, Thecc.01G097700, Thecc.03G239400, Thecc.01G142800
2. 3-deoxy-D-arabino-heptulosonate 7-phosphate => 3-dehydroquinate + phosphate (EC 4.2.3.4; 3-DEHYDROQUINATE-SYNTHASE-RXN)
   enzyme: 3-dehydroquinate synthase, encoded by Thecc.01G014600
[chorismate biosynthesis from 3-dehydroquinate]
3. 3-dehydroquinate => H2O + 3-dehydroshikimate (EC 4.2.1.10; 3-DEHYDROQUINATE-DEHYDRATASE-RXN)
   enzyme: 3-dehydroquinate dehydratase, encoded by Thecc.05G250900, Thecc.04G275800
4. H+ + 3-dehydroshikimate + NADPH => shikimate + NADP+ (EC 1.1.1.25; SHIKIMATE-5-DEHYDROGENASE-RXN)
   enzyme: shikimate dehydrogenase, encoded by Thecc.05G251300, Thecc.05G250900, Thecc.05G251200, Thecc.04G275800
5. shikimate + ATP => H+ + shikimate 3-phosphate + ADP (EC 2.7.1.71; SHIKIMATE-KINASE-RXN)
   enzyme: shikimate kinase, encoded by Thecc.01G113000
6. shikimate 3-phosphate + phosphoenolpyruvate => 5-enolpyruvoyl-shikimate 3-phosphate + phosphate (EC 2.5.1.19; 2.5.1.19-RXN)
   enzyme: 3-phosphoshikimate 1-carboxyvinyltransferase, encoded by Thecc.01G378400
7. 5-enolpyruvoyl-shikimate 3-phosphate => phosphate + chorismate (EC 4.2.3.5; CHORISMATE-SYNTHASE-RXN)
   enzyme: chorismate synthase, encoded by Thecc.10G072600

Genes (15): Thecc.01G097600, Thecc.02G134800, Thecc.03G239500, Thecc.08G103900, Thecc.01G097700, Thecc.03G239400, Thecc.01G142800, Thecc.01G014600, Thecc.05G250900, Thecc.04G275800, Thecc.05G251300, Thecc.05G251200, Thecc.01G113000, Thecc.01G378400, Thecc.10G072600

Identifier: ARO-PWY
Synonyms: aromatic amino acid biosynthesis; shikimate pathway
Pathway class: Chorismate Biosynthesis
Sub-pathways: chorismate biosynthesis from 3-dehydroquinate; 3-dehydroquinate biosynthesis I
Linked pathways: D-erythrose 4-phosphate -> pentose phosphate pathway (non-oxidative branch)
Evidence in the reference record: computational

Summary (from the reference record of this pathway):
Chorismate is an important intermediate that leads to the biosyntrhesis of several essential metabolites, including the aromatic amino acids L-phenylalanine, L-tyrosine and L-tryptophan, vitamins E and K, ubiquinone and certain siderophores [PMID 4200844, 2279393]. In this pathway, which is often referred to as the shikimate pathway, chorismate is synthesized from the central metabolite D-erythrose 4-phosphate. The pathway is found in prokaryotes (mostly bacteria) and several eukaryotes, including ascomycete fungi, apicomplexans, plants and algae [PMID 16963634]. The presence of the pathway in many parasites and pathogens, but not in metazoa, makes it a prime drug target [PMID 17348836]. The broad-spectrum systemic herbicide glyphosate, which is used to kill weeds (known best under the tradename Roundup) is an inhibitor of the enzyme 5-enolpyruvylshikimate-3-phosphate synthase (EC 2.5.1.19), which catalyzes a reaction in the pathway (the condensation of shikimate 3-phosphate and phosphoenolpyruvate to form 5-enolpyruvoyl-shikimate 3-phosphate). The organization and structure of the shikimate pathway enzymes varies between taxonomic groups [PMID 2824247], with a differential distribution of fused genes. In most prokaryotes the seven shikimate pathway enzymes are encoded as separate polypeptides. The plant enzymes (which are nucleus encoded, but assumed to function within the plastid) are also encoded as separate polypeptides, with the exception of AroD and AroE that have fused to a single bifunctional polypeptide. In contrast, all fungi, as well as the apicomplexan Toxoplasma gondii, possess a pentafunctional supergene which includes conserved domains homologous to the genes (in fusion order) AroB, AroA, AroL/K, AroD, and AroE [PMID 2825635, 14711585]. In Escherichia coli, the first reaction in the pathway is catalyzed by three separate enzymes, each of which is subject to feedback inhibition by one of the three amino acids that are synthesized from chorismate - L-phenylalanine, L-tyrosine and L-tryptophan. The enzyme subject to regulation by tryptophan (encoded by aroH) cannot be inhibited more than 60 percent, ensuring that sufficient enzymatic activity is present to permit synthesis of the other four metabolites synthesized from chorismate even in the presence of all three amino acids.
